Urea degradation in Micromonospora avicenniae

Class: Nitrogen metabolism. Proteins placed by automatic annotation (unreviewed entries).

Sub-pathway: CO(2) and NH(3) from urea (urease route)
Step 1 of 1: urease (EC 3.5.1.5). Genes: ureC (SAMN05444858_11184, A0A1N7BM19), ureA (SAMN05444858_11186, A0A1N7BM30), ureB (SAMN05444858_11185, A0A1N7BM77), ureB (SAMN05444858_1439, A0A1N7FPH6), ureC (SAMN05444858_14310, A0A1N7FPQ5)
  urea + 2 H2O + H(+) = hydrogencarbonate + 2 NH4(+) [RHEA:20557]
